MapMan bin: Cell cycle organisation > DNA replication > preinitiation > MCM replicative DNA helicase complex > component MCM3
Species: Brassica napus
Database: MapMan bin assignment (PLAZA 5.0)
Identifier: 13.2.1.2.2
Parent bin: Cell cycle organisation > DNA replication > preinitiation > MCM replicative DNA helicase complex

Genes assigned to this bin (4):
A02p29810, A06p46030, C02p47220, C07p29500
